Galactose metabolism in Candidatus Accumulibacter adjunctus

Class: Carbohydrate metabolism. Proteins placed by automatic annotation (unreviewed entries).

Member: UDP-glucose 4-epimerase (EC 5.1.3.2). Genes: galE_3 (AW08_02725, A0A011M9H3)
  UDP-alpha-D-glucose = UDP-alpha-D-galactose [RHEA:22168]
